Organism: Punica granatum
Source: MapMan bin assignment (PLAZA 5.0)

Genes assigned to this bin (3):
- PGR083G0053
- PGR083G1998
- PGR142G1244

MapMan bin: Secondary metabolism > betaines > glycinebetaine biosynthesis > betaine-aldehyde dehydrogenase
Identifier: 9.3.1.2
Parent bin: Secondary metabolism > betaines > glycinebetaine biosynthesis
